Pathway: Riboflavin metabolism - Thermoanaerobacter italicus
KEGG pathway tit00740
Organism: Thermoanaerobacter italicus (Prokaryotes > Bacteria > Clostridia > Thermoanaerobacter)
Projected from a reference pathway through KEGG orthologs, so not all of it need apply to this organism.
Class: Metabolism > Metabolism of cofactors and vitamins

Riboflavin biosynthesis, plants and bacteria, GTP => riboflavin/FMN/FAD (module M00125, partly present):
Step 1: GTP => 2,5-Diamino-6-(5-phospho-D-ribosylamino)pyrimidin-4(3H)-one. GTP + 4 H2O <=> Formate + 2,5-Diamino-6-(5-phospho-D-ribosylamino)pyrimidin-4(3H)-one + 2 Orthophosphate (R00425, EC 3.5.4.25). Catalysed by 3,4-dihydroxy 2-butanone 4-phosphate synthase / GTP cyclohydrolase II: Thit_0023.
Step 2: 2,5-Diamino-6-(5-phospho-D-ribosylamino)pyrimidin-4(3H)-one => 5-Amino-6-(5'-phosphoribosylamino)uracil. 2,5-Diamino-6-(5-phospho-D-ribosylamino)pyrimidin-4(3H)-one + H2O <=> 5-Amino-6-(5'-phosphoribosylamino)uracil + Ammonia (R03459, EC 3.5.4.26). Catalysed by diaminohydroxyphosphoribosylaminopyrimidine deaminase / 5-amino-6-(5-phosphoribosylamino)uracil reductase: Thit_0021.
Step 3: 5-Amino-6-(5'-phosphoribosylamino)uracil => 5-Amino-6-(5'-phospho-D-ribitylamino)uracil. 5-Amino-6-(5'-phospho-D-ribitylamino)uracil + NADP+ <=> 5-Amino-6-(5'-phosphoribosylamino)uracil + NADPH + H+ (R03458, EC 1.1.1.193). Catalysed by diaminohydroxyphosphoribosylaminopyrimidine deaminase / 5-amino-6-(5-phosphoribosylamino)uracil reductase: Thit_0021.
Step 4: 5-Amino-6-(5'-phospho-D-ribitylamino)uracil => 5-Amino-6-(1-D-ribitylamino)uracil. Reaction R07280. No gene is listed for this step.
Step 5: New starting compound: D-Ribulose 5-phosphate => L-3,4-Dihydroxybutan-2-one 4-phosphate. D-Ribulose 5-phosphate <=> L-3,4-Dihydroxybutan-2-one 4-phosphate + Formate (R07281, EC 4.1.99.12). Catalysed by 3,4-dihydroxy 2-butanone 4-phosphate synthase / GTP cyclohydrolase II: Thit_0023.
Step 6: 5-Amino-6-(1-D-ribitylamino)uracil + L-3,4-Dihydroxybutan-2-one 4-phosphate => 6,7-Dimethyl-8-(D-ribityl)lumazine. 5-Amino-6-(1-D-ribitylamino)uracil + L-3,4-Dihydroxybutan-2-one 4-phosphate <=> 6,7-Dimethyl-8-(D-ribityl)lumazine + 2 H2O + Orthophosphate (R04457, EC 2.5.1.78). Catalysed by 6,7-dimethyl-8-ribityllumazine synthase: Thit_0024.
Step 7: 6,7-Dimethyl-8-(D-ribityl)lumazine => Riboflavin. 2 6,7-Dimethyl-8-(D-ribityl)lumazine <=> Riboflavin + 5-Amino-6-(1-D-ribitylamino)uracil (R00066, EC 2.5.1.9). Catalysed by riboflavin synthase: Thit_0022.
Step 8: Riboflavin => FMN. ATP + Riboflavin <=> ADP + FMN (R00549, EC 2.7.1.26). Catalysed by riboflavin kinase / FMN adenylyltransferase: Thit_1183.
Step 9: FMN => FAD. ATP + FMN <=> Diphosphate + FAD (R00161, EC 2.7.7.2). Catalysed by riboflavin kinase / FMN adenylyltransferase: Thit_1183.

Further reactions:
- Dimethylallyl diphosphate => Dimethylallyl phosphate. Dimethylallyl diphosphate + H2O <=> Dimethylallyl phosphate + Orthophosphate (R12896, EC 3.6.1.-). Catalysed by ADP-ribose diphosphatase: Thit_1105.
- Prenol => Dimethylallyl phosphate. Prenol + ATP <=> Dimethylallyl phosphate + ADP (R12897, EC 2.7.1.-). Catalysed by hydroxyethylthiazole kinase: Thit_0604, Thit_0606.
